# Il36g
Organism: Rattus norvegicus

Receptors in cell-cell communication lists:
Il1rap (Interleukin-1 receptor accessory protein): listed by ConnectomeDB2025; inferred from the human pair; PMID 14734551
Il1rl2 (Interleukin-1 receptor-like 2): listed by ConnectomeDB2025; inferred from the human pair; PMID 11466363, 14734551, 29180446